Organism: Sphaerotilus mobilis. Proteins placed by automatic annotation (unreviewed entries).

Member: anhydro-N-acetylmuramic acid kinase (EC 2.7.1.170). Genes: anmK (EV685_2732, A0A4Q7LIA8)
  1,6-anhydro-N-acetyl-beta-muramate + ATP + H2O = N-acetyl-D-muramate 6-phosphate + ADP + H(+) [RHEA:24952]
Member: UDP-N-acetylmuramate L-alanyl-gamma-D-glutamyl-meso-2,6-diaminoheptanedioate ligase (EC 6.3.2.45). Genes: mpl (EV685_2161, A0A4Q7LM64)
  UDP-N-acetyl-alpha-D-muramate + L-alanyl-gamma-D-glutamyl-meso-2,6-diaminopimelate + ATP = UDP-N-acetyl-alpha-D-muramoyl-L-alanyl-gamma-D-glutamyl-meso-2,6-diaminopimelate + ADP + phosphate + H(+) [RHEA:29563]
Other members. Genes: nagZ (EV685_3643, A0A4Q7LAC4)

Pathway: peptidoglycan recycling (cell wall biogenesis) in Sphaerotilus mobilis.
